Transport, plasma membrane (Other compounds) in Aspergillus oryzae
Subsystem of pAo_NRRL_471 (panAsp-GEM), a genome-scale metabolic model of Aspergillus oryzae. It holds 10 reactions and 9 genes.

- CO2 [extracellular] <-> CO2 [cytoplasm]. CO2 plasma membrane transport, no gene assigned.
- H2O [extracellular] <-> H2O [cytoplasm]. H2O plasma membrane transport, no gene assigned.
- oxygen [extracellular] -> oxygen [cytoplasm]. O2 plasma membrane transport, no gene assigned.
- phosphate [extracellular] -> phosphate [cytoplasm]. H3PO4 plasma membrane transport, no gene assigned.
- sulfite [extracellular] -> sulfite [cytoplasm]. H2SO3 plasma membrane transport, no gene assigned.
- sulfate [extracellular] -> sulfate [cytoplasm]. Sulfate transporter, encoded by cluster_1830 or cluster_1952.
- NH3 [extracellular] <-> NH3 [cytoplasm]. Ammonium transporter, encoded by cluster_6786 or cluster_8393 or cluster_8887.
- nitrate [extracellular] -> nitrate [cytoplasm]. Nitrate permease, encoded by cluster_672.
- potassium [extracellular] <-> potassium [cytoplasm]. Potassium ion transporter, encoded by cluster_2386 or cluster_3274.
- sodium [extracellular] <-> sodium [cytoplasm]. Na+/H+ exchanger, encoded by cluster_1911.